A KEGG organism pathway
Organism: Achromobacter seleniivolatilans (Prokaryotes > Bacteria > Betaproteobacteria > Achromobacter)
Derived from the reference map by orthology, which does not show that the pathway is active here.

[Genes]
- RAS12_12735: 16S ribosomal RNA [K01977]
- RAS12_18175: 16S ribosomal RNA [K01977]
- RAS12_18190: 16S ribosomal RNA [K01977]
- RAS12_29845: 16S ribosomal RNA [K01977]
- RAS12_12720: 23S ribosomal RNA [K01980]
- RAS12_18160: 23S ribosomal RNA [K01980]
- RAS12_18185: 23S ribosomal RNA [K01980]
- RAS12_29850: 23S ribosomal RNA [K01980]
- rrf (RAS12_12715): 5S ribosomal RNA [K01985]
- rrf (RAS12_18150): 5S ribosomal RNA [K01985]
- rrf (RAS12_18155): 5S ribosomal RNA [K01985]
- rrf (RAS12_18180): 5S ribosomal RNA [K01985]
- rrf (RAS12_29855): 5S ribosomal RNA [K01985]
- rpsA (RAS12_14535): 30S ribosomal protein S1 [K02945]
- rpsB (RAS12_09405): 30S ribosomal protein S2 [K02967]
- rpsC (RAS12_22115): 30S ribosomal protein S3 [K02982]
- rpsD (RAS12_22270): 30S ribosomal protein S4 [K02986]
- rpsE (RAS12_22230): 30S ribosomal protein S5 [K02988]
- rpsF (RAS12_14035): 30S ribosomal protein S6 [K02990]
- rpsG (RAS12_22060): 30S ribosomal protein S7 [K02992]
- rpsH (RAS12_22215): 30S ribosomal protein S8 [K02994]
- rpsI (RAS12_18765): 30S ribosomal protein S9 [K02996]
- rpsJ (RAS12_22075): 30S ribosomal protein S10 [K02946]
- rpsK (RAS12_22265): 30S ribosomal protein S11 [K02948]
- rpsL (RAS12_22055): 30S ribosomal protein S12 [K02950]
- rpsM (RAS12_22260): 30S ribosomal protein S13 [K02952]
- rpsN (RAS12_22210): 30S ribosomal protein S14 [K02954]
- rpsO (RAS12_16325): 30S ribosomal protein S15 [K02956]
- rpsP (RAS12_12395): 30S ribosomal protein S16 [K02959]
- rpsQ (RAS12_22130): 30S ribosomal protein S17 [K02961]
- rpsR (RAS12_14025): 30S ribosomal protein S18 [K02963]
- rpsS (RAS12_22105): 30S ribosomal protein S19 [K02965]
- rpsT (RAS12_02685): 30S ribosomal protein S20 [K02968]
- rpsU (RAS12_12270): 30S ribosomal protein S21 [K02970]
- rplA (RAS12_22000): 50S ribosomal protein L1 [K02863]
- rplB (RAS12_22100): 50S ribosomal protein L2 [K02886]
- rplC (RAS12_22085): 50S ribosomal protein L3 [K02906]
- rplD (RAS12_22090): 50S ribosomal protein L4 [K02926]
- rplE (RAS12_22205): 50S ribosomal protein L5 [K02931]
- rplF (RAS12_22220): 50S ribosomal protein L6 [K02933]
- rplI (RAS12_14020): 50S ribosomal protein L9 [K02939]
- rplJ (RAS12_22005): 50S ribosomal protein L10 [K02864]
- rplK (RAS12_21995): 50S ribosomal protein L11 [K02867]
- rplL (RAS12_22010): 50S ribosomal protein L7/L12 [K02935]
- rplM (RAS12_18770): 50S ribosomal protein L13 [K02871]
- rplN (RAS12_22195): 50S ribosomal protein L14 [K02874]
- rplO (RAS12_22240): 50S ribosomal protein L15 [K02876]
- rplP (RAS12_22120): 50S ribosomal protein L16 [K02878]
- rplQ (RAS12_22280): 50S ribosomal protein L17 [K02879]
- rplR (RAS12_22225): 50S ribosomal protein L18 [K02881]
- rplS (RAS12_14385): 50S ribosomal protein L19 [K02884]
- rplT (RAS12_11445): 50S ribosomal protein L20 [K02887]
- rplU (RAS12_23935): 50S ribosomal protein L21 [K02888]
- rplV (RAS12_22110): 50S ribosomal protein L22 [K02890]
- rplW (RAS12_22095): 50S ribosomal protein L23 [K02892]
- rplX (RAS12_22200): 50S ribosomal protein L24 [K02895]
- RAS12_26550: 50S ribosomal protein L25/general stress protein Ctc [K02897]
- rpmA (RAS12_23930): 50S ribosomal protein L27 [K02899]
- rpmB (RAS12_29995): 50S ribosomal protein L28 [K02902]
- rpmC (RAS12_22125): 50S ribosomal protein L29 [K02904]
- rpmD (RAS12_22235): 50S ribosomal protein L30 [K02907]
- RAS12_14295: type
- rpmF (RAS12_15340): 50S ribosomal protein L32 [K02911]
- rpmG (RAS12_29990): 50S ribosomal protein L33 [K02913]
- rpmH (RAS12_21735): 50S ribosomal protein L34 [K02914]
- rpmI (RAS12_11450): 50S ribosomal protein L35 [K02916]
- rpmJ (RAS12_22255): 50S ribosomal protein L36 [K02919]

The pathway described above: Ribosome - Achromobacter seleniivolatilans
KEGG pathway asel03010
Class: Genetic Information Processing > Translation
